FANhyb_icon00004615_a.1.g00001.1 targets
Fragaria x ananassa, PlantRegMap

Method: promoter scan with the factor's binding motif, no further support

Genes with the motif in their promoter (495):
FANhyb_icon00000220_a.1.g00001.1, FANhyb_icon00000319_a.1.g00001.1, FANhyb_icon00000352_a.1.g00001.1, FANhyb_icon00000527_a.1.g00001.1, FANhyb_icon00000819_a.1.g00001.1, FANhyb_icon00000872_a.1.g00001.1, FANhyb_icon00000969_a.1.g00001.1, FANhyb_icon00001341_a.1.g00001.1, FANhyb_icon00001456_a.1.g00001.1, FANhyb_icon00001486_a.1.g00001.1, FANhyb_icon00001656_a.1.g00001.1, FANhyb_icon00001807_a.1.g00001.1, FANhyb_icon00001906_a.1.g00001.1, FANhyb_icon00001941_a.1.g00001.1, FANhyb_icon00002186_a.1.g00001.1, FANhyb_icon00002266_a.1.g00001.1, FANhyb_icon00002339_a.1.g00001.1, FANhyb_icon00002494_a.1.g00002.1, FANhyb_icon00002663_a.1.g00001.1, FANhyb_icon00002676_a.1.g00001.1, FANhyb_icon00002685_a.1.g00001.1, FANhyb_icon00002899_a.1.g00001.1, FANhyb_icon00003058_a.1.g00001.1, FANhyb_icon00003136_a.1.g00001.1, FANhyb_icon00003329_a.1.g00001.1,
FANhyb_icon00003735_a.1.g00001.1, FANhyb_icon00003764_a.1.g00001.1, FANhyb_icon00003787_a.1.g00001.1, FANhyb_icon00003895_a.1.g00001.1, FANhyb_icon00003934_a.1.g00001.1, FANhyb_icon00004003_a.1.g00001.1, FANhyb_icon00004429_a.1.g00001.1, FANhyb_icon00004483_a.1.g00001.1, FANhyb_icon00004675_a.1.g00001.1, FANhyb_icon00004837_a.1.g00001.1, FANhyb_icon00004840_a.1.g00001.1, FANhyb_icon00004874_a.1.g00001.1, FANhyb_icon00005012_a.1.g00001.1, FANhyb_icon00005390_a.1.g00001.1, FANhyb_icon00005773_a.1.g00001.1, FANhyb_icon00005994_a.1.g00001.1, FANhyb_icon00006577_a.1.g00001.1, FANhyb_icon00007122_a.1.g00001.1, FANhyb_icon00007265_a.1.g00001.1, FANhyb_icon00007378_a.1.g00001.1, FANhyb_icon00007436_a.1.g00001.1, FANhyb_icon00007481_a.1.g00001.1, FANhyb_icon00007516_a.1.g00001.1, FANhyb_icon00007679_a.1.g00001.1, FANhyb_icon00008108_a.1.g00001.1,
FANhyb_icon00008442_a.1.g00001.1, FANhyb_icon00009019_a.1.g00001.1, FANhyb_icon00009071_a.1.g00001.1, FANhyb_icon00009766_a.1.g00001.1, FANhyb_icon00010018_a.1.g00001.1, FANhyb_icon00010870_a.1.g00001.1, FANhyb_icon00010947_a.1.g00001.1, FANhyb_icon00011052_a.1.g00001.1, FANhyb_icon00011322_a.1.g00001.1, FANhyb_icon00011367_a.1.g00001.1, FANhyb_icon00011467_a.1.g00001.1, FANhyb_icon00012062_a.1.g00001.1, FANhyb_icon00012238_a.1.g00001.1, FANhyb_icon00012542_a.1.g00001.1, FANhyb_icon00012965_a.1.g00001.1, FANhyb_icon00013041_a.1.g00001.1, FANhyb_icon00013514_a.1.g00001.1, FANhyb_icon00013585_a.1.g00001.1, FANhyb_icon00013612_a.1.g00001.1, FANhyb_icon00013723_a.1.g00001.1, FANhyb_icon00013885_a.1.g00001.1, FANhyb_icon00013917_a.1.g00001.1, FANhyb_icon00014001_a.1.g00001.1, FANhyb_icon00014043_a.1.g00001.1, FANhyb_icon00014454_a.1.g00001.1,
FANhyb_icon00014693_a.1.g00002.1, FANhyb_icon00014760_a.1.g00001.1, FANhyb_icon00014887_a.1.g00001.1, FANhyb_icon00015109_a.1.g00001.1, FANhyb_icon00015715_a.1.g00001.1, FANhyb_icon00015853_a.1.g00001.1, FANhyb_icon00015967_a.1.g00001.1, FANhyb_icon00016173_a.1.g00001.1, FANhyb_icon00016258_a.1.g00001.1, FANhyb_icon00016326_a.1.g00001.1, FANhyb_icon00016479_a.1.g00001.1, FANhyb_icon00016615_a.1.g00001.1, FANhyb_icon00016618_a.1.g00001.1, FANhyb_icon00016735_a.1.g00001.1, FANhyb_icon00017090_a.1.g00001.1, FANhyb_icon00017573_a.1.g00001.1, FANhyb_icon00017668_a.1.g00001.1, FANhyb_icon00018794_a.1.g00001.1, FANhyb_icon00019992_a.1.g00001.1, FANhyb_icon00020394_a.1.g00001.1, FANhyb_icon00020516_a.1.g00001.1, FANhyb_icon00020813_a.1.g00001.1, FANhyb_icon00021217_a.1.g00001.1, FANhyb_icon00021866_a.1.g00001.1, FANhyb_icon00022015_a.1.g00001.1,
FANhyb_icon00022524_a.1.g00001.1, FANhyb_icon00022545_a.1.g00001.1, FANhyb_icon00024891_a.1.g00001.1, FANhyb_icon00024927_a.1.g00001.1, FANhyb_icon00025017_a.1.g00001.1, FANhyb_icon00025068_a.1.g00001.1, FANhyb_icon00025508_a.1.g00001.1, FANhyb_icon00025650_a.1.g00001.1, FANhyb_icon00025866_a.1.g00001.1, FANhyb_icon00026584_a.1.g00001.1, FANhyb_icon00026798_a.1.g00001.1, FANhyb_icon00026876_a.1.g00001.1, FANhyb_icon00027302_a.1.g00001.1, FANhyb_icon00027467_a.1.g00001.1, FANhyb_icon00029560_a.1.g00001.1, FANhyb_icon00029936_a.1.g00001.1, FANhyb_icon00030075_a.1.g00001.1, FANhyb_icon00030874_a.1.g00001.1, FANhyb_icon00031351_a.1.g00001.1, FANhyb_icon00031410_a.1.g00001.1, FANhyb_icon00031590_a.1.g00001.1, FANhyb_icon00031986_a.1.g00001.1, FANhyb_icon00032584_a.1.g00001.1, FANhyb_icon00032901_a.1.g00001.1, FANhyb_icon00033148_a.1.g00001.1,
FANhyb_icon00034414_a.1.g00001.1, FANhyb_icon00034658_a.1.g00001.1, FANhyb_icon00034913_a.1.g00001.1, FANhyb_icon00034953_a.1.g00001.1, FANhyb_icon00036474_a.1.g00001.1, FANhyb_icon00036674_a.1.g00001.1, FANhyb_icon00036841_a.1.g00002.1, FANhyb_icon00037554_a.1.g00001.1, FANhyb_icon00037638_a.1.g00001.1, FANhyb_icon00038685_a.1.g00001.1, FANhyb_icon00038804_a.1.g00001.1, FANhyb_icon00039414_a.1.g00001.1, FANhyb_icon00040599_a.1.g00001.1, FANhyb_icon00041697_a.1.g00001.1, FANhyb_icon00042995_a.1.g00001.1, FANhyb_icon00044137_a.1.g00001.1, FANhyb_icon00044342_a.1.g00001.1, FANhyb_icon00044552_a.1.g00001.1, FANhyb_icon00046087_a.1.g00001.1, FANhyb_icon00046596_a.1.g00001.1, FANhyb_icon00046608_a.1.g00001.1, FANhyb_icon00047099_a.1.g00001.1, FANhyb_icon00048776_a.1.g00001.1, FANhyb_icon00049450_a.1.g00001.1, FANhyb_icon00051094_a.1.g00001.1,
FANhyb_icon00051727_a.1.g00001.1, FANhyb_icon00051867_a.1.g00001.1, FANhyb_icon00052460_a.1.g00001.1, FANhyb_icon00052997_a.1.g00001.1, FANhyb_icon00053345_a.1.g00001.1, FANhyb_icon00053811_a.1.g00001.1, FANhyb_icon00055746_a.1.g00001.1, FANhyb_icon00056046_a.1.g00001.1, FANhyb_icon00056692_a.1.g00001.1, FANhyb_icon00058891_a.1.g00001.1, FANhyb_icon00059454_a.1.g00001.1, FANhyb_icon00059728_a.1.g00001.1, FANhyb_icon00061390_a.1.g00001.1, FANhyb_icon00064213_a.1.g00001.1, FANhyb_icon13469229_o.1.g00001.1, FANhyb_icon13523235_r.1.g00001.1, FANhyb_icon13939383_r.1.g00001.1, FANhyb_icon14381777_s.1.g00001.1, FANhyb_icon14488253_s.1.g00001.1, FANhyb_icon14769687_s.1.g00001.1, FANhyb_icon14988837_s.1.g00001.1, FANhyb_icon15044401_s.1.g00001.1, FANhyb_icon15446827_o.1.g00001.1, FANhyb_icon15447293_s.1.g00001.1, FANhyb_icon15741716_o.1.g00001.1,
FANhyb_icon15768050_r.1.g00001.1, FANhyb_icon15797180_o.1.g00001.1, FANhyb_icon15922428_o.1.g00001.1, FANhyb_icon15956726_o.1.g00001.1, FANhyb_icon15985111_o.1.g00001.1, FANhyb_icon16113583_o.1.g00001.1, FANhyb_icon16489285_o.1.g00001.1, FANhyb_icon16672235_s.1.g00001.1, FANhyb_icon16913180_o.1.g00001.1, FANhyb_icon17130821_s.1.g00001.1, FANhyb_icon17131267_o.1.g00001.1, FANhyb_icon17297332_o.1.g00001.1, FANhyb_icon17412802_r.1.g00001.1, FANhyb_icon17467678_o.1.g00001.1, FANhyb_icon17555799_o.1.g00001.1, FANhyb_icon17670117_s.1.g00002.1, FANhyb_icon17787791_o.1.g00001.1, FANhyb_icon17864239_o.1.g00001.1, FANhyb_icon17884831_s.1.g00001.1, FANhyb_icon18016345_s.1.g00001.1, FANhyb_icon18019929_s.1.g00001.1, FANhyb_icon18022931_s.1.g00001.1, FANhyb_icon18070463_s.1.g00001.1, FANhyb_icon18076175_s.1.g00001.1, FANhyb_icon18076351_o.1.g00001.1,
FANhyb_icon18123617_s.1.g00001.1, FANhyb_icon18226417_o.1.g00001.1, FANhyb_icon18227005_s.1.g00001.1, FANhyb_icon18274501_o.1.g00001.1, FANhyb_icon18320607_o.1.g00001.1, FANhyb_icon18333581_s.1.g00001.1, FANhyb_icon18382681_s.1.g00001.1, FANhyb_icon18385291_s.1.g00001.1, FANhyb_icon18465177_s.1.g00001.1, FANhyb_icon18570191_s.1.g00001.1, FANhyb_icon18686081_s.1.g00001.1, FANhyb_icon18705973_s.1.g00001.1, FANhyb_icon18778851_s.1.g00001.1, FANhyb_icon18824955_o.1.g00001.1, FANhyb_icon18862373_s.1.g00001.1, FANhyb_icon18977533_s.1.g00001.1, FANhyb_icon19059533_s.1.g00001.1, FANhyb_icon19081403_o.1.g00001.1, FANhyb_icon19204379_o.1.g00001.1, FANhyb_icon19204663_o.1.g00001.1, FANhyb_icon19259913_o.1.g00001.1, FANhyb_icon19269219_o.1.g00001.1, FANhyb_icon19286921_s.1.g00001.1, FANhyb_icon19323033_o.1.g00001.1, FANhyb_icon19333551_s.1.g00001.1,
FANhyb_icon19423767_s.1.g00001.1, FANhyb_icon19447423_s.1.g00001.1, FANhyb_icon19470487_s.1.g00001.1, FANhyb_icon19527665_s.1.g00001.1, FANhyb_icon19531185_s.1.g00001.1, FANhyb_icon19552013_s.1.g00001.1, FANhyb_icon19572425_s.1.g00001.1, FANhyb_icon19744825_s.1.g00001.1, FANhyb_icon19776029_s.1.g00001.1, FANhyb_icon19792711_s.1.g00001.1, FANhyb_icon19805919_s.1.g00001.1, FANhyb_icon19827123_s.1.g00001.1, FANhyb_icon19853263_s.1.g00001.1, FANhyb_icon19913199_s.1.g00001.1, FANhyb_icon19942091_s.1.g00001.1, FANhyb_icon19960589_s.1.g00001.1, FANhyb_icon19984553_s.1.g00001.1, FANhyb_icon19992207_s.1.g00001.1, FANhyb_icon20055379_s.1.g00001.1, FANhyb_icon20141827_s.1.g00001.1, FANhyb_icon20198121_s.1.g00001.1, FANhyb_icon20207711_s.1.g00001.1, FANhyb_icon20398955_s.1.g00001.1, FANhyb_icon20476997_s.1.g00001.1, FANhyb_icon20591906_s.1.g00001.1,
FANhyb_icon20606436_s.1.g00001.1, FANhyb_icon20643320_s.1.g00001.1, FANhyb_icon20647822_s.1.g00001.1, FANhyb_iscf00097193_1_o.1.g00001.1, FANhyb_iscf00268382_1_o.1.g00001.1, FANhyb_iscf00334529_s.1.g00001.1, FANhyb_rscf00000001.1.g00048.1, FANhyb_rscf00000002.1.g00035.1, FANhyb_rscf00000004.1.g00023.1, FANhyb_rscf00000005.1.g00045.1, FANhyb_rscf00000006.1.g00015.1, FANhyb_rscf00000006.1.g00016.1, FANhyb_rscf00000011.1.g00020.1, FANhyb_rscf00000017.1.g00013.1, FANhyb_rscf00000018.1.g00018.1, FANhyb_rscf00000020.1.g00012.1, FANhyb_rscf00000020.1.g00038.1, FANhyb_rscf00000022.1.g00002.1, FANhyb_rscf00000023.1.g00004.1, FANhyb_rscf00000027.1.g00017.1, FANhyb_rscf00000028.1.g00010.1, FANhyb_rscf00000031.1.g00004.1, FANhyb_rscf00000031.1.g00005.1, FANhyb_rscf00000034.1.g00004.1, FANhyb_rscf00000034.1.g00026.1,
FANhyb_rscf00000036.1.g00027.1, FANhyb_rscf00000040.1.g00003.1, FANhyb_rscf00000041.1.g00007.1, FANhyb_rscf00000041.1.g00026.1, FANhyb_rscf00000044.1.g00006.1, FANhyb_rscf00000044.1.g00013.1, FANhyb_rscf00000049.1.g00004.1, FANhyb_rscf00000049.1.g00005.1, FANhyb_rscf00000053.1.g00025.1, FANhyb_rscf00000059.1.g00016.1, FANhyb_rscf00000062.1.g00022.1, FANhyb_rscf00000066.1.g00015.1, FANhyb_rscf00000067.1.g00023.1, FANhyb_rscf00000069.1.g00005.1, FANhyb_rscf00000071.1.g00019.1, FANhyb_rscf00000074.1.g00008.1, FANhyb_rscf00000075.1.g00017.1, FANhyb_rscf00000079.1.g00005.1, FANhyb_rscf00000080.1.g00002.1, FANhyb_rscf00000082.1.g00015.1, FANhyb_rscf00000085.1.g00007.1, FANhyb_rscf00000085.1.g00019.1, FANhyb_rscf00000086.1.g00009.1, FANhyb_rscf00000089.1.g00005.1, FANhyb_rscf00000089.1.g00010.1,
FANhyb_rscf00000094.1.g00014.1, FANhyb_rscf00000098.1.g00012.1, FANhyb_rscf00000108.1.g00019.1, FANhyb_rscf00000114.1.g00007.1, FANhyb_rscf00000119.1.g00009.1, FANhyb_rscf00000127.1.g00003.1, FANhyb_rscf00000135.1.g00004.1, FANhyb_rscf00000137.1.g00004.1, FANhyb_rscf00000150.1.g00008.1, FANhyb_rscf00000151.1.g00014.1, FANhyb_rscf00000151.1.g00018.1, FANhyb_rscf00000165.1.g00001.1, FANhyb_rscf00000175.1.g00005.1, FANhyb_rscf00000178.1.g00004.1, FANhyb_rscf00000178.1.g00007.1, FANhyb_rscf00000179.1.g00009.1, FANhyb_rscf00000190.1.g00002.1, FANhyb_rscf00000195.1.g00014.1, FANhyb_rscf00000196.1.g00014.1, FANhyb_rscf00000199.1.g00009.1, FANhyb_rscf00000212.1.g00009.1, FANhyb_rscf00000224.1.g00015.1, FANhyb_rscf00000228.1.g00012.1, FANhyb_rscf00000231.1.g00010.1, FANhyb_rscf00000248.1.g00002.1,
FANhyb_rscf00000248.1.g00005.1, FANhyb_rscf00000250.1.g00010.1, FANhyb_rscf00000260.1.g00001.1, FANhyb_rscf00000264.1.g00007.1, FANhyb_rscf00000264.1.g00014.1, FANhyb_rscf00000272.1.g00003.1, FANhyb_rscf00000275.1.g00006.1, FANhyb_rscf00000275.1.g00007.1, FANhyb_rscf00000279.1.g00014.1, FANhyb_rscf00000288.1.g00002.1, FANhyb_rscf00000301.1.g00011.1, FANhyb_rscf00000321.1.g00004.1, FANhyb_rscf00000321.1.g00008.1, FANhyb_rscf00000328.1.g00007.1, FANhyb_rscf00000329.1.g00021.1, FANhyb_rscf00000349.1.g00004.1, FANhyb_rscf00000365.1.g00003.1, FANhyb_rscf00000372.1.g00006.1, FANhyb_rscf00000378.1.g00009.1, FANhyb_rscf00000382.1.g00005.1, FANhyb_rscf00000390.1.g00006.1, FANhyb_rscf00000390.1.g00007.1, FANhyb_rscf00000392.1.g00001.1, FANhyb_rscf00000398.1.g00009.1, FANhyb_rscf00000400.1.g00011.1,
FANhyb_rscf00000407.1.g00004.1, FANhyb_rscf00000407.1.g00005.1, FANhyb_rscf00000409.1.g00007.1, FANhyb_rscf00000410.1.g00007.1, FANhyb_rscf00000410.1.g00008.1, FANhyb_rscf00000425.1.g00005.1, FANhyb_rscf00000434.1.g00010.1, FANhyb_rscf00000439.1.g00001.1, FANhyb_rscf00000464.1.g00009.1, FANhyb_rscf00000483.1.g00001.1, FANhyb_rscf00000494.1.g00001.1, FANhyb_rscf00000507.1.g00008.1, FANhyb_rscf00000533.1.g00008.1, FANhyb_rscf00000565.1.g00007.1, FANhyb_rscf00000579.1.g00006.1, FANhyb_rscf00000581.1.g00003.1, FANhyb_rscf00000581.1.g00004.1, FANhyb_rscf00000581.1.g00005.1, FANhyb_rscf00000599.1.g00006.1, FANhyb_rscf00000607.1.g00001.1, FANhyb_rscf00000608.1.g00003.1, FANhyb_rscf00000609.1.g00006.1, FANhyb_rscf00000611.1.g00008.1, FANhyb_rscf00000650.1.g00004.1, FANhyb_rscf00000650.1.g00005.1,
FANhyb_rscf00000670.1.g00004.1, FANhyb_rscf00000677.1.g00002.1, FANhyb_rscf00000677.1.g00003.1, FANhyb_rscf00000678.1.g00001.1, FANhyb_rscf00000678.1.g00002.1, FANhyb_rscf00000683.1.g00004.1, FANhyb_rscf00000687.1.g00009.1, FANhyb_rscf00000716.1.g00004.1, FANhyb_rscf00000733.1.g00005.1, FANhyb_rscf00000741.1.g00008.1, FANhyb_rscf00000748.1.g00002.1, FANhyb_rscf00000755.1.g00003.1, FANhyb_rscf00000757.1.g00004.1, FANhyb_rscf00000757.1.g00005.1, FANhyb_rscf00000764.1.g00005.1, FANhyb_rscf00000774.1.g00006.1, FANhyb_rscf00000777.1.g00001.1, FANhyb_rscf00000797.1.g00003.1, FANhyb_rscf00000830.1.g00002.1, FANhyb_rscf00000853.1.g00004.1, FANhyb_rscf00000853.1.g00005.1, FANhyb_rscf00000860.1.g00002.1, FANhyb_rscf00000864.1.g00001.1, FANhyb_rscf00000866.1.g00001.1, FANhyb_rscf00000911.1.g00002.1,
FANhyb_rscf00000923.1.g00003.1, FANhyb_rscf00000925.1.g00003.1, FANhyb_rscf00000925.1.g00004.1, FANhyb_rscf00000932.1.g00003.1, FANhyb_rscf00000934.1.g00003.1, FANhyb_rscf00000973.1.g00002.1, FANhyb_rscf00001000.1.g00002.1, FANhyb_rscf00001034.1.g00004.1, FANhyb_rscf00001057.1.g00003.1, FANhyb_rscf00001088.1.g00002.1, FANhyb_rscf00001088.1.g00004.1, FANhyb_rscf00001164.1.g00002.1, FANhyb_rscf00001178.1.g00003.1, FANhyb_rscf00001221.1.g00002.1, FANhyb_rscf00001237.1.g00002.1, FANhyb_rscf00001260.1.g00002.1, FANhyb_rscf00001310.1.g00004.1, FANhyb_rscf00001410.1.g00006.1, FANhyb_rscf00001418.1.g00004.1, FANhyb_rscf00001426.1.g00002.1, FANhyb_rscf00001458.1.g00002.1, FANhyb_rscf00001483.1.g00002.1, FANhyb_rscf00001526.1.g00002.1, FANhyb_rscf00001549.1.g00005.1, FANhyb_rscf00001588.1.g00003.1,
FANhyb_rscf00001595.1.g00004.1, FANhyb_rscf00001612.1.g00002.1, FANhyb_rscf00001676.1.g00001.1, FANhyb_rscf00001680.1.g00001.1, FANhyb_rscf00001691.1.g00003.1, FANhyb_rscf00001740.1.g00001.1, FANhyb_rscf00001749.1.g00003.1, FANhyb_rscf00001797.1.g00001.1, FANhyb_rscf00001814.1.g00001.1, FANhyb_rscf00001861.1.g00001.1, FANhyb_rscf00001861.1.g00002.1, FANhyb_rscf00001904.1.g00001.1, FANhyb_rscf00001973.1.g00003.1, FANhyb_rscf00001995.1.g00001.1, FANhyb_rscf00002024.1.g00001.1, FANhyb_rscf00002066.1.g00001.1, FANhyb_rscf00002138.1.g00001.1, FANhyb_rscf00002230.1.g00001.1, FANhyb_rscf00002297.1.g00001.1, FANhyb_rscf00002299.1.g00001.1, FANhyb_rscf00002459.1.g00002.1, FANhyb_rscf00002468.1.g00001.1, FANhyb_rscf00002606.1.g00001.1, FANhyb_rscf00002712.1.g00001.1, FANhyb_rscf00002718.1.g00001.1,
FANhyb_rscf00002974.1.g00001.1, FANhyb_rscf00003019.1.g00002.1, FANhyb_rscf00003120.1.g00001.1, FANhyb_rscf00003126.1.g00001.1, FANhyb_rscf00003157.1.g00001.1, FANhyb_rscf00003327.1.g00001.1, FANhyb_rscf00003342.1.g00001.1, FANhyb_rscf00003453.1.g00001.1, FANhyb_rscf00003464.1.g00001.1, FANhyb_rscf00003498.1.g00002.1, FANhyb_rscf00003586.1.g00001.1, FANhyb_rscf00003646.1.g00001.1, FANhyb_rscf00003779.1.g00001.1, FANhyb_rscf00004122.1.g00001.1, FANhyb_rscf00004229.1.g00001.1, FANhyb_rscf00004422.1.g00001.1, FANhyb_rscf00004601.1.g00001.1, FANhyb_rscf00004672.1.g00001.1, FANhyb_rscf00005115.1.g00001.1, FANhyb_rscf00005130.1.g00001.1, FANhyb_rscf00005173.1.g00001.1, FANhyb_rscf00005249.1.g00001.1, FANhyb_rscf00005299.1.g00001.1, FANhyb_rscf00005299.1.g00002.1, FANhyb_rscf00005334.1.g00001.1,
FANhyb_rscf00005669.1.g00001.1, FANhyb_rscf00005681.1.g00001.1, FANhyb_rscf00005714.1.g00001.1, FANhyb_rscf00005854.1.g00001.1, FANhyb_rscf00005874.1.g00001.1, FANhyb_rscf00005950.1.g00002.1, FANhyb_rscf00006035.1.g00001.1, FANhyb_rscf00006086.1.g00001.1, FANhyb_rscf00006205.1.g00001.1, FANhyb_rscf00006225.1.g00001.1, FANhyb_rscf00006284.1.g00001.1, FANhyb_rscf00006286.1.g00001.1, FANhyb_rscf00006316.1.g00001.1, FANhyb_rscf00006392.1.g00001.1, FANhyb_rscf00006394.1.g00001.1, FANhyb_rscf00006510.1.g00001.1, FANhyb_rscf00006672.1.g00001.1, FANhyb_rscf00006777.1.g00001.1, FANhyb_rscf00007320.1.g00001.1, FANhyb_rscf00007450.1.g00001.1
